Chorismate biosynthesis in Salinibacter ruber DSM 13855

Class: Metabolic intermediate biosynthesis. Proteins placed by automatic annotation (unreviewed entries).

Sub-pathway: chorismate from D-erythrose 4-phosphate and phosphoenolpyruvate
Step 1 of 7: 3-deoxy-7-phosphoheptulonate synthase (EC 2.5.1.54). Genes: SRU_2489 (Q2RZP4)
  D-erythrose 4-phosphate + phosphoenolpyruvate + H2O = 7-phospho-2-dehydro-3-deoxy-D-arabino-heptonate + phosphate [RHEA:14717]
Step 3 of 7: 3-dehydroquinate dehydratase (EC 4.2.1.10). Genes: aroQ (SRU_0492, Q2S594)
  3-dehydroquinate = 3-dehydroshikimate + H2O [RHEA:21096]
